335286.3 (emmamglass/ProbioticsAndWomensHealth): Glyoxylate and dicarboxylate metabolism
Organism: Brucella oryzae
18 reactions and 41 genes.
The model file names no subsystems; reactions are grouped by the subsystem or pathway that their identifiers have in BiGG, VMH, KEGG or MetaCyc, so a group may be only a fragment of its pathway.
Gene identifiers with a prefix, such as hrb:Hrubri_2547, appear to be sequence matches in KEGG and can belong to other species.

- 2-Phosphoglycolate + H2O => Phosphate + Glycolate in the cytosol. Phosphoglycolate Phosphatase, Glyoxysomal (EC 3.1.3.18), encoded by hrb:Hrubri_2547 or bme:BMEI1446 or oan:Oant_2085 or oan:Oant_2091 or oan:Oant_0371 or bme:BMEII0327.
- O2 + Glycolate => H2O2 + Glyoxalate in the cytosol. (S)-2-Hydroxy-Acid Oxidase (EC 1.1.3.15), encoded by oan:Oant_3011 or pas:Pars_2089 or asul:DFR86_04165 or oan:Oant_3010 or oan:Oant_3012.
- 2 Glyoxalate + H+ <=> Tartronate semialdehyde + CO2 in the cytosol. Glyoxylate Carboxy-Lyase (Dimerizing; Tartronate-Semialdehyde-Forming) (EC 4.1.1.47), encoded by oah:DR92_2481.
- Hydroxypyruvate <=> Tartronate semialdehyde in the cytosol. Hydroxypyruvate Aldose-Ketose-Isomerase (EC 5.3.1.22), encoded by anc:GBB76_08885 or oah:DR92_2480.
- NADP + Glycerate <=> NADPH + H+ + Tartronate semialdehyde in the cytosol. (R)-Glycerate:NADP+ oxidoreductase (EC 1.1.1.60), encoded by oan:Oant_3760 or oan:Oant_0460.
- NAD + Glycerate <=> NADH + H+ + Tartronate semialdehyde in the cytosol. 2-Hydroxy-3-Oxopropionate Reductase (EC 1.1.1.60), encoded by oan:Oant_3760 or oan:Oant_0460.
- NAD + Glycolate <=> NADH + Glyoxalate + H+ in the cytosol. Glycolate dehydrogenase (NAD) (EC 1.1.1.26, 1.1.1.29, 1.1.99.14), encoded by oah:DR92_268.
- 4-Hydroxy-2-oxoglutarate <=> Pyruvate + Glyoxalate in the cytosol. 2-Keto-4-Hydroxyglutaric Aldolase (EC 4.1.3.16, 4.1.3.42), encoded by oan:Oant_4257.
- D-threo-Isocitric acid <=> Succinate + Glyoxalate in the cytosol. ICL (EC 4.1.3.1), encoded by oan:Oant_3930.
- NADP + Glycolate <=> NADPH + Glyoxalate + H+ in the cytosol. Glyoxylate Reductase (Nadp+) (EC 1.1.1.26, 1.1.1.79), encoded by oan:Oant_0010.
- Glycolaldehyde + H2O + NAD => NADH + 2 H+ + Glycolate in the cytosol. Glycolaldehyde Dehydrogenase (EC 1.2.1.21), encoded by parr:EOJ32_19030.
- 2 H2O2 => 2 H2O + O2 in the cytosol. CAT (EC 1.11.1.21, 1.11.1.6), encoded by oan:Oant_3054 or psf:PSE_4005.
- Oxalate + H+ => CO2 + Formate in the cytosol. Oxalate Decarboxylase (EC 4.1.1.2), encoded by rpt:Rpal_1526.
- NAD + Formate => NADH + CO2 in the cytosol. Nad+ Oxidoreductase (EC 1.17.1.9, 1.2.1.2), encoded by oan:Oant_2864 or atu:Atu1548 or oan:Oant_2862 or oan:Oant_2863 or ppb:PPUBIRD1_3468 or oan:Oant_2865.
- H2O + 10-Formyltetrahydrofolate <=> Formate + H+ + Tetrahydrofolate in the cytosol. Formyltetrahydrofolate Hydrolase (EC 3.5.1.10), encoded by ops:A8A54_07665.
- DMF + H2O <=> (CH3)2NH + Formate in the cytosol. N,N-Dimethylformamide amidohydrolase (EC 3.5.1.56), encoded by alo:CRK57846.
- Tetrahydrofolate + NAD + Glycine <=> 5-10-Methylenetetrahydrofolate + NADH + CO2 + NH3 in the cytosol. Aminomethyltransferase (EC 1.4.4.2, 1.8.1.4, 2.1.2.10), encoded by oan:Oant_3863 or brj:BKD03_12250 or hme:HFX_0365 or oan:Oant_3862 or oan:Oant_3864 or oan:Oant_2063 or bmw:BMNI_I1281 or oan:Oant_3554.
- Ethylmalonyl-CoA <=> (2R)-ethylmalonyl-CoA in the cytosol. (2S)-ethylmalonyl-CoA epimerase (EC 5.1.99.1), encoded by oan:Oant_2407.